Cell wall organisation > pectin > rhamnogalacturonan I
Glycine max, MapMan bin assignment (PLAZA 5.0)

Identifier: 21.3.2
Parent bin: Cell wall organisation > pectin
Child terms with annotated genes: Cell wall organisation > pectin > rhamnogalacturonan I > biosynthesis (18); Cell wall organisation > pectin > rhamnogalacturonan I > modification and degradation (78)

Cell wall organisation > pectin > rhamnogalacturonan I > biosynthesis (18):
- LOC100795625 (rhamnogalacturonan I rhamnosyltransferase 1)
- LOC100776860 (rhamnogalacturonan I rhamnosyltransferase 1)
- LOC100778901 (rhamnogalacturonan I rhamnosyltransferase 1)
- LOC100787815 (galactan beta-1,4-galactosyltransferase GALS3)
- LOC100775903 (rhamnogalacturonan I rhamnosyltransferase 1)
- LOC100795606 (galactan beta-1,4-galactosyltransferase GALS3)
- LOC100794632 (probable arabinosyltransferase ARAD1)
- LOC100780054 (rhamnogalacturonan I rhamnosyltransferase 1)
- LOC100816013 (galactan beta-1,4-galactosyltransferase GALS3)
- LOC100783737 (probable arabinosyltransferase ARAD1)
- LOC100782071 (rhamnogalacturonan I rhamnosyltransferase 1)
- LOC100778199 (rhamnogalacturonan I rhamnosyltransferase 1)
- LOC100788099 (rhamnogalacturonan I rhamnosyltransferase 1)
- LOC100795928 (galactan beta-1,4-galactosyltransferase GALS3)
- LOC100818652 (rhamnogalacturonan I rhamnosyltransferase 1)
- LOC100818153 (rhamnogalacturonan I rhamnosyltransferase 1)
- LOC100793244 (rhamnogalacturonan I rhamnosyltransferase 1)
- LOC100814267 (rhamnogalacturonan I rhamnosyltransferase 1)

Cell wall organisation > pectin > rhamnogalacturonan I > modification and degradation (78):
- LOC100812156 (alpha-L-arabinofuranosidase 1)
- LOC100795578 (beta-galactosidase 15)
- LOC100784169 (beta-galactosidase 15)
- LOC100818637 (beta-galactosidase 6)
- Glyma.01G170200
- LOC100779356 (protein trichome birefringence-like 10)
- LOC100789201 (beta-galactosidase 15)
- LOC100801565 (probable beta-D-xylosidase 7)
- LOC100820539 (beta-galactosidase 8)
- LOC100791340 (aldehyde oxidase GLOX)
- LOC100816842 (aldehyde oxidase GLOX)
- LOC100780897 (beta-galactosidase 3)
- LOC100780092 (beta-galactosidase 13)
- LOC100780688 (probable beta-D-xylosidase 7)
- LOC100810170 (beta-galactosidase)
- LOC100806458 (alpha-L-arabinofuranosidase 1)
- LOC100789316 (probable beta-D-xylosidase 2)
- LOC100804036 (beta-galactosidase 8)
- LOC100791456 (beta-galactosidase 13)
- LOC100818981 (beta-galactosidase 5)
- LOC100805839 (beta-D-xylosidase 1)
- LOC100806510 (protein trichome birefringence-like 11)
- LOC100781074 (beta-galactosidase 1)
- LOC100812823 (beta-D-xylosidase 1)
- LOC100782510 (beta-galactosidase 6)
- LOC100776300 (protein trichome birefringence-like 11)
- LOC102663614 (beta-galactosidase 13)
- LOC100792948 (beta-xylosidase/alpha-L-arabinofuranosidase 1)
- LOC100789220 (beta-galactosidase 16)
- LOC100780980 (beta-galactosidase 16)
- LOC100787084 (beta-galactosidase 1)
- LOC100817869 (probable beta-D-xylosidase 5)
- LOC100784385 (aldehyde oxidase GLOX1)
- LOC100783609 (probable beta-D-xylosidase 6)
- LOC100789456 (beta-galactosidase 15)
- LOC100801125 (protein trichome birefringence-like 10)
- LOC100810918 (probable hexosyltransferase MUCI70)
- LOC100792629 (beta-galactosidase)
- LOC100781959 (beta-galactosidase)
- LOC100812757 (probable beta-D-xylosidase 7)
- LOC100789071 (protein trichome birefringence-like 10)
- LOC100811187 (beta-galactosidase 1)
- LOC100793198 (beta-galactosidase 8)
- LOC100787207 (alpha-L-arabinofuranosidase 1)
- LOC100795144 (beta-galactosidase 5)
- LOC100814111 (beta-galactosidase 3)
- LOC100798630 (probable beta-D-xylosidase 2)
- LOC100779951 (probable hexosyltransferase MUCI70)
- LOC100786744 (beta-xylosidase/alpha-L-arabinofuranosidase 2)
- LOC100806403 (beta-galactosidase 15)
- LOC100785144 (protein trichome birefringence-like 10)
- LOC100802745 (alpha-L-arabinofuranosidase 1)
- LOC100785688 (beta-galactosidase 1)
- LOC100787734 (alpha-L-arabinofuranosidase 1)
- LOC100812703 (alpha-L-arabinofuranosidase 1)
- LOC100783905 (beta-galactosidase 17)
- LOC100795923 (beta-galactosidase 15)
- LOC102667503 (aldehyde oxidase GLOX)
- LOC100809501 (probable beta-D-xylosidase 2)
- LOC100783387 (probable hexosyltransferase MUCI70)
- LOC100806310 (beta-xylosidase/alpha-L-arabinofuranosidase 2)
- LOC100777054 (aldehyde oxidase GLOX)
- LOC100798501 (beta-galactosidase 3)
- LOC100796445 (beta-galactosidase)
- LOC100792761 (probable hexosyltransferase MUCI70)
- LOC100778624 (probable beta-D-xylosidase 2)
- LOC100799954 (aldehyde oxidase GLOX1)
- Glyma.06G028700
- LOC106795462 (beta-galactosidase)
- LOC112997611 (protein trichome birefringence-like 10)
- LOC100804922 (probable hexosyltransferase MUCI70)
- LOC100810247 (probable hexosyltransferase MUCI70)
- LOC100780771 (alpha-L-arabinofuranosidase 1)
- LOC100301878 (lectin)
- LOC100798939 (beta-xylosidase/alpha-L-arabinofuranosidase 1)
- LOC100804103 (beta-galactosidase 5)
- Glyma.11G156722
- Glyma.10G257250
